SPG21
Organism: Homo sapiens
Evidence: text mining, prediction, high-throughput screens or automatic expansion of pathway diagrams; not curated as such by hand
Identifier: Q9NZD8
Protein name: Maspardin

Text-mined or predicted regulation:
1. ZFPM1 (Zinc finger protein ZFPM1) induces transcription of SPG21 [ExTRI; PMID 16522818, 20010697]
2. FOXN1 (Forkhead box protein N1) induces transcription of SPG21 [ExTRI; PMID 20010697]
3. Transcription factors without a cited paper, each regulates transcription of SPG21: E2F1 [RegNetwork, TRED, DoRothEA confidence D]; E2F4, EGR1, ETS1, FOS, GATA3, HNF4A, MITF, SPI1, STAT1 [PAZAR, DoRothEA confidence D]; EBF1, ELF1 [ENCODE-proximal]